Organism: Thermosediminibacter oceani DSM 16646. Proteins placed by automatic annotation (unreviewed entries).

Sub-pathway: L-seryl-tRNA(Sec) from L-serine and tRNA(Sec)
Step 1 of 1: serine--tRNA ligase (EC 6.1.1.11). Genes: serS (Toce_0176, D9S038)
  tRNA(Sec) + L-serine + ATP = L-seryl-tRNA(Sec) + AMP + diphosphate + H(+) [RHEA:42580]
  tRNA(Ser) + L-serine + ATP = L-seryl-tRNA(Ser) + AMP + diphosphate + H(+) [RHEA:12292]

Sub-pathway: selenocysteinyl-tRNA(Sec) from L-seryl-tRNA(Sec) (bacterial route)
Step 1 of 1: L-seryl-tRNA(Sec) selenium transferase (EC 2.9.1.1). Genes: selA (Toce_0774, D9S2B3)
  L-seryl-tRNA(Sec) + selenophosphate + H(+) = L-selenocysteinyl-tRNA(Sec) + phosphate [RHEA:22728]

Pathway: selenocysteinyl-tRNA(Sec) biosynthesis (aminoacyl-trna biosynthesis) in Thermosediminibacter oceani DSM 16646.
